# Nucleocytoplasmic transport - Phocoena sinus (vaquita)
KEGG pathway psiu03013
Organism: Phocoena sinus (vaquita) (Eukaryotes > Animals > Mammals > Artiodactyla)
Genes are placed on KEGG's reference pathway by orthology. The organism may not use every step.
Class: Genetic Information Processing > Translation

## Genes
- 116739470: LOW QUALITY PROTEIN: elongation factor 1-alpha 1-like [K03231]
- EEF1A2 (116740935): elongation factor 1-alpha 2 isoform X1 [K03231]
- 116746009: elongation factor 1-alpha 1-like [K03231]
- 116747739: LOW QUALITY PROTEIN: elongation factor 1-alpha 1-like [K03231]
- 116749823: LOW QUALITY PROTEIN: elongation factor 1-alpha 1-like [K03231]
- 116750404: elongation factor 1-alpha 1-like [K03231]
- 116750843: LOW QUALITY PROTEIN: elongation factor 1-alpha 1-like [K03231]
- 116752276: LOW QUALITY PROTEIN: elongation factor 1-alpha 1-like [K03231]
- 116754279: LOW QUALITY PROTEIN: elongation factor 1-alpha 1-like [K03231]
- 116761751: LOW QUALITY PROTEIN: elongation factor 1-alpha 1-like [K03231]
- EEF1A1 (116763237): elongation factor 1-alpha 1 [K03231]
- SENP2 (116753183): sentrin-specific protease 2 isoform X1 [K03345; EC 3.4.22.68]
- 116741796: 60S ribosomal export protein NMD3 [K07562]
- NMD3 (116753276): 60S ribosomal export protein NMD3 [K07562]
- RAN (116739112): GTP-binding nuclear protein Ran [K07936]
- 116763561: GTP-binding nuclear protein Ran-like [K07936]
- 116764575: GTP-binding nuclear protein Ran-like [K07936]
- TPR (116754438): nucleoprotein TPR isoform X1 [K09291]
- UBE2I (116740154): SUMO-conjugating enzyme UBC9 [K10577]
- 116742699: small ubiquitin-related modifier 2-like [K12160]
- 116743293: small ubiquitin-related modifier 2-like [K12160]
- 116745387: small ubiquitin-related modifier 2-like [K12160]
- SUMO2 (116746129): small ubiquitin-related modifier 2 isoform X1 [K12160]
- 116748700: small ubiquitin-related modifier 1-like [K12160]
- 116748710: small ubiquitin-related modifier 1-like [K12160]
- 116749397: small ubiquitin-related modifier 2-like [K12160]
- 116750312: small ubiquitin-related modifier 2-like isoform X1 [K12160]
- SUMO3 (116753493): small ubiquitin-related modifier 3 [K12160]
- SUMO1 (116757000): small ubiquitin-related modifier 1 isoform X1 [K12160]
- 116763964: E3 SUMO-protein ligase RanBP2 [K12172; EC 2.3.2.-]
- DDX39B (116761821): spliceosome RNA helicase DDX39B [K12812; EC 5.6.2.7]
- ACIN1 (116747393): apoptotic chromatin condensation inducer in the nucleus isoform X1 [K12875]
- RBM8A (116747029): RNA-binding protein 8A isoform X1 [K12876]
- MAGOH (116755946): protein mago nashi homolog [K12877]
- MAGOHB (116760491): protein mago nashi homolog 2 isoform X1 [K12877]
- THOC1 (116765138): THO complex subunit 1 [K12878]
- THOC2 (116747335): THO complex subunit 2 isoform X1 [K12879]
- THOC3 (116752343): THO complex subunit 3 [K12880]
- ALYREF (116746280): THO complex subunit 4 [K12881]
- NCBP1 (116755944): nuclear cap-binding protein subunit 1 isoform X1 [K12882]
- NCBP2 (116752789): nuclear cap-binding protein subunit 2 isoform X1 [K12883]
- EIF4A3 (116746287): LOW QUALITY PROTEIN: eukaryotic initiation factor 4A-III [K13025; EC 5.6.2.7]
- PNN (116749961): pinin isoform X1 [K13114]
- SNUPN (116749608): snurportin-1 [K13151]
- SRRM1 (116750992): serine\/arginine repetitive matrix protein 1 isoform X1 [K13171]
- THOC5 (116738838): THO complex subunit 5 homolog [K13174]
- 116759959: THO complex subunit 5 homolog [K13174]
- THOC6 (116739586): THO complex subunit 6 homolog isoform X1 [K13175]
- 116748075: THO complex subunit 7 homolog [K13176]
- 116760275: THO complex subunit 7 homolog [K13176]
- THOC7 (116762816): THO complex subunit 7 homolog [K13176]
- SEC13 (116761724): protein transport protein SEC13 [K14004]
- 116747646: nuclear RNA export factor 3-like [K14284]
- NXF1 (116758758): nuclear RNA export factor 1 [K14284]
- NXT1 (116740821): NTF2-related export protein 1/2 [K14285]
- NXT2 (116748069): NTF2-related export protein 1/2 [K14285]
- XPOT (116760204): exportin-T [K14288]
- XPO5 (116761971): exportin-5 isoform X1 [K14289]
- XPO1 (116764301): exportin-1 isoform X1 [K14290]
- PHAX (116752102): phosphorylated adapter RNA export protein [K14291]
- KPNB1 (116745288): importin subunit beta-1 isoform X1 [K14293]
- PYM1 (116760159): partner of Y14 and mago [K14294]
- NUP50 (116760884): nuclear pore complex protein Nup50 [K14295]
- NUP153 (116762885): nuclear pore complex protein Nup153 [K14296]
- NUP98 (116757575): nuclear pore complex protein Nup98-Nup96 isoform X1 [K14297]
- RAE1 (116740265): mRNA export factor [K14298]
- SEH1L (116765050): nucleoporin SEH1 [K14299]
- NUP133 (116741673): nuclear pore complex protein Nup133 isoform X1 [K14300]
- NUP107 (116760930): nuclear pore complex protein Nup107 isoform X1 [K14301]
- NUP37 (116760909): nucleoporin Nup37 [K14302]
- NUP160 (116757356): nuclear pore complex protein Nup160 isoform X1 [K14303]
- NUP85 (116744929): nuclear pore complex protein Nup85 isoform X1 [K14304]
- NUP43 (116763376): nucleoporin Nup43 [K14305]
- NUP62 (116744319): nuclear pore complex protein Nup62 [K14306]
- NUP62CL (116747156): nuclear pore complex protein Nup62 [K14306]
- NUP58 (116742909): nucleoporin p58/p45 [K14307]
- NUP54 (116754636): nuclear pore complex protein Nup54 [K14308]
- NUP93 (116744242): nuclear pore complex protein Nup93 [K14309]
- NUP205 (116759509): nuclear pore complex protein Nup205 isoform X1 [K14310]
- NUP188 (116755648): nuclear pore complex protein Nup188 [K14311]
- NUP155 (116751580): nuclear pore complex protein Nup155 [K14312]
- NUP35 (116757002): nuclear pore complex protein Nup53 [K14313]
- NUP210L (116739985): nuclear pore complex protein Nup210 [K14314]
- NUP210 (116761648): nuclear pore complex protein Nup210 [K14314]
- NDC1 (116752647): nucleoporin NDC1 [K14315]
- 116740690: nuclear envelope pore membrane protein POM 121C-like isoform X1 [K14316]
- 116762193: LOW QUALITY PROTEIN: POM121-like protein 2 [K14316]
- 116762194: LOW QUALITY PROTEIN: POM121-like protein 2 [K14316]
- NUP214 (116755283): nuclear pore complex protein Nup214 [K14317]
- NUP88 (116745014): nuclear pore complex protein Nup88 [K14318]
- RANGAP1 (116760814): Ran GTPase-activating protein 1 [K14319]
- AAAS (116760527): aladin [K14320]
- NUP42 (116759661): nucleoporin-like protein 2 [K14321]
- CASC3 (116745607): protein CASC3 [K14323]
- SAP18 (116743192): histone deacetylase complex subunit SAP18 [K14324]
- RNPS1 (116740635): RNA-binding protein with serine-rich domain 1 [K14325]
- 116753918: RNA-binding protein with serine-rich domain 1 [K14325]
- UPF1 (116750962): regulator of nonsense transcripts 1 isoform X1 [K14326; EC 5.6.2.5, 5.6.2.3]
- UPF2 (116748923): regulator of nonsense transcripts 2 [K14327]
- UPF3A (116743280): regulator of nonsense transcripts 3 [K14328]
- UPF3B (116748131): regulator of nonsense transcripts 3 [K14328]
- KPNA6 (116757864): importin subunit alpha-7 isoform X1 [K15042]
- KPNA5 (116763716): importin subunit alpha-6 isoform X1 [K15042]
- KPNA7 (116740270): importin subunit alpha-8 [K15043]
- KPNA2 (116746325): importin subunit alpha-1 isoform X1 [K15043]
- 116754408: LOW QUALITY PROTEIN: importin subunit alpha-1-like [K15043]
- 116755001: LOW QUALITY PROTEIN: importin subunit alpha-1-like [K15043]
- 116761911: importin subunit alpha-1-like [K15043]
- TNPO3 (116759099): transportin-3 [K15436]
- CSE1L (116740133): exportin-2 isoform X1 [K18423]
- XPO7 (116755383): exportin-7 [K18460]
- 116743478: ATP-dependent RNA helicase DDX19A isoform X1 [K18655; EC 5.6.2.7]
- DDX19A (116743480): ATP-dependent RNA helicase DDX19A isoform X1 [K18655; EC 5.6.2.7]
- GLE1 (116755734): nucleoporin GLE1 [K18723]
- TNPO2 (116750751): transportin-2 [K18727]
- TNPO1 (116752294): transportin-1 [K18752]
- 116762295: transportin-1 [K18752]
- IPO8 (116760738): importin-8 [K18755]
- IPO4 (116748510): importin-4 [K20221]
- IPO5 (116743116): importin-5 [K20222]
- 116756686: importin-7 [K20223]
- IPO7 (116757754): importin-7 [K20223]
- IPO9 (116752199): importin-9 [K20224]
- TMEM33 (116754211): transmembrane protein 33 [K20724]
- KPNA3 (116743090): importin subunit alpha-4/3 [K23583]
- KPNA4 (116753090): importin subunit alpha-4/3 [K23583]
- KPNA1 (116753591): importin subunit alpha-5 [K23940]
- AHCTF1 (116755364): protein ELYS [K25129]
- IPO11 (116751499): importin-11 [K25201]
- XPO4 (116743000): exportin-4 [K25203]
- XPO6 (116739814): exportin-6 [K25204]
